Organism: Oryzias latipes. Proteins placed by automatic annotation (unreviewed entries).

Sub-pathway: D-fructose 6-phosphate from N-acetylneuraminate
Step 4 of 5: N-acetylglucosamine-6-phosphate deacetylase (EC 3.5.1.25). Genes: amdhd2 (H2L6W9)
  N-acetyl-D-glucosamine 6-phosphate + H2O = D-glucosamine 6-phosphate + acetate [RHEA:22936]

Not placed at a step:
Member: N-acylglucosamine 2-epimerase (EC 5.1.3.8). Genes: renbp (H2MQX6)
  an N-acyl-D-glucosamine = an N-acyl-D-mannosamine [RHEA:19033]

Pathway: N-acetylneuraminate degradation (amino-sugar metabolism) in Oryzias latipes.
